# Viral life cycle - HIV-1 - Yimella sp. cx-51
KEGG pathway yim03250
Organism: Yimella sp. cx-51 (Prokaryotes > Bacteria > Actinomycetota > Yimella)
Derived from the reference map by orthology, which does not show that the pathway is active here.
Class: Genetic Information Processing > Information processing in viruses

## Genes
  J5M86_00145: peptidylprolyl isomerase [K03767; EC 5.2.1.8]
